L-threonine biosynthesis in Corynebacterium imitans

Class: Amino-acid biosynthesis. Proteins placed by automatic annotation (unreviewed entries).

Sub-pathway: L-threonine from L-aspartate
Step 1 of 5: aspartate kinase (EC 2.7.2.4). Genes: CIMIT_00805 (A0A076NLC0)
  L-aspartate + ATP = 4-phospho-L-aspartate + ADP [RHEA:23776]
Step 2 of 5: aspartate-semialdehyde dehydrogenase (EC 1.2.1.11). Genes: asd (CIMIT_00810, A0A076NKF9)
  L-aspartate 4-semialdehyde + phosphate + NADP(+) = 4-phospho-L-aspartate + NADPH + H(+) [RHEA:24284]
Step 3 of 5: homoserine dehydrogenase (EC 1.1.1.3). Genes: CIMIT_04900 (A0A076NMA4)
  L-homoserine + NAD(+) = L-aspartate 4-semialdehyde + NADH + H(+) [RHEA:15757]
  L-homoserine + NADP(+) = L-aspartate 4-semialdehyde + NADPH + H(+) [RHEA:15761]
Step 4 of 5: homoserine kinase (EC 2.7.1.39). Genes: thrB (CIMIT_04905, A0A076NQX4)
  L-homoserine + ATP = O-phospho-L-homoserine + ADP + H(+) [RHEA:13985]
Step 5 of 5: threonine synthase (EC 4.2.3.1). Genes: CIMIT_08495 (A0A076NNY9)
  O-phospho-L-homoserine + H2O = L-threonine + phosphate [RHEA:10840]
